A KEGG organism pathway
Organism: Montipora foliosa (Eukaryotes > Animals > other Eumetazoa > Cnidarians)
Genes are placed on KEGG's reference pathway by orthology. The organism may not use every step.
Only part of this genome's gene assignments is listed here.

Genes
* 137982648: 5.8S ribosomal RNA [K01986]
* 137993963: 5.8S ribosomal RNA [K01986]
* 138009148: 5.8S ribosomal RNA [K01986]
* 138009154: 5.8S ribosomal RNA [K01986]
* 138009160: 5.8S ribosomal RNA [K01986]
* 138004414: large subunit ribosomal protein L1 [K02863]
* 137984885: large subunit ribosomal protein L10 [K02864]
* 138008057: large subunit ribosomal protein L10Ae [K02865]
* 137969747: large subunit ribosomal protein L10e [K02866]
* 137979659: large subunit ribosomal protein L11 [K02867]
* 138004350: large ribosomal subunit protein uL5-like [K02868]
* 137980612: large subunit ribosomal protein L12e [K02870]
* 138003000: large ribosomal subunit protein uL13m-like [K02871]
* 137996551: large subunit ribosomal protein L13Ae [K02872]
* 137992279: large subunit ribosomal protein L13e [K02873]
* 138008427: large subunit ribosomal protein L14 [K02874]
* 137977372: large subunit ribosomal protein L14e [K02875]
* 137975092: large subunit ribosomal protein L15 [K02876]
* 138002989: large subunit ribosomal protein L15e [K02877]
* 137967262: large subunit ribosomal protein L16 [K02878]
* 137975471: large subunit ribosomal protein L18 [K02881]
* 138011559: large subunit ribosomal protein L18Ae [K02882]
* 137970603: large subunit ribosomal protein L18e [K02883]
* 138004473: large subunit ribosomal protein L19e [K02885]
* 137967411: large subunit ribosomal protein L2 [K02886]
* 137997369: large subunit ribosomal protein L20 [K02887]
* 138007559: large subunit ribosomal protein L21 [K02888]
* 137999777: large subunit ribosomal protein L21e [K02889]
* 138000614: large subunit ribosomal protein L22 [K02890]
* 137997877: large subunit ribosomal protein L22e [K02891]
* 138007404: large subunit ribosomal protein L23 [K02892]
* 137976310: large subunit ribosomal protein L23Ae [K02893]
* 137967301: large subunit ribosomal protein L23e [K02894]
* 137992409: large subunit ribosomal protein L24 [K02895]
* 138006602: large subunit ribosomal protein L26e [K02898]
* 137971905: large subunit ribosomal protein L27Ae [K02900]
* 138012692: large subunit ribosomal protein L27e [K02901]
* 137970468: large subunit ribosomal protein L28 [K02902]
* 137992874: large subunit ribosomal protein L28e [K02903]
* 137992550: large subunit ribosomal protein L3 [K02906]
* 137980843: large subunit ribosomal protein L30 [K02907]
* 138004495: large subunit ribosomal protein L30e [K02908]
* 138000208: large subunit ribosomal protein L31e [K02910]
* 137968905: large subunit ribosomal protein L32 [K02911]
* 138000342: large subunit ribosomal protein L32e [K02912]
* 138003148: large subunit ribosomal protein L34e [K02915]
* 137983934: large subunit ribosomal protein L35Ae [K02917]
* 137992417: large subunit ribosomal protein L36e [K02920]
* 138012700: large subunit ribosomal protein L37Ae [K02921]
* 137971250: large ribosomal subunit protein uL3-like [K02925]
* 137981505: ubiquitin-large subunit ribosomal protein L40e [K02927]
* 138007214: uncharacterized protein [K02929]
* 138007220: uncharacterized protein [K02929]
* 138008128: large subunit ribosomal protein L4e [K02930]
* 137975724: large subunit ribosomal protein L6e [K02934]
* 137970036: large subunit ribosomal protein L7/L12 [K02935]
* 137993761: large subunit ribosomal protein L7Ae [K02936]
* 138003657: large subunit ribosomal protein L7e [K02937]
* 137983115: large subunit ribosomal protein L8e [K02938]
* 137995267: large subunit ribosomal protein L9 [K02939]
* 137999726: large subunit ribosomal protein L9e [K02940]
* 138003297: large subunit ribosomal protein LP0 [K02941]
* 138004500: large subunit ribosomal protein LP1 [K02942]
* 137974972: large subunit ribosomal protein LP2 [K02943]
* 137970675: small subunit ribosomal protein S10e [K02947]
* 137992683: small subunit ribosomal protein S11 [K02948]
* 137972279: small subunit ribosomal protein S11e [K02949]
* 138011405: small subunit ribosomal protein S12 [K02950]
* 137975748: small subunit ribosomal protein S12e [K02951]
* 137967540: small subunit ribosomal protein S13e [K02953]
* 138001406: small subunit ribosomal protein S14e [K02955]
* 137997047: small subunit ribosomal protein S15 [K02956]
* 137972153: small subunit ribosomal protein S15Ae [K02957]
* 137993690: small subunit ribosomal protein S16 [K02959]
* 137970916: small subunit ribosomal protein S16e [K02960]
* 137992212: small subunit ribosomal protein S17 [K02961]
* 137988905: small subunit ribosomal protein S17e [K02962]
* 137983144: small subunit ribosomal protein S19e [K02966]
* 137993130: small subunit ribosomal protein S2 [K02967]
* 137974905: small subunit ribosomal protein S20e [K02969]
* 137974976: small subunit ribosomal protein S21e [K02971]
* 138000799: small subunit ribosomal protein S23e [K02973]
* 138006502: small subunit ribosomal protein S24e [K02974]
* 137984472: small subunit ribosomal protein S26e [K02976]
* 137978877: ubiquitin-small subunit ribosomal protein S27Ae [K02977]
* 138008252: small subunit ribosomal protein S27e [K02978]
* 137970577: small ribosomal subunit protein uS5 [K02981]
* 137980341: small subunit ribosomal protein S30e [K02983]
* 137999803: small subunit ribosomal protein S3Ae [K02984]
* 137999843: small subunit ribosomal protein S3e [K02985]
* 137997107: small subunit ribosomal protein S4e [K02987]
* 137993180: small subunit ribosomal protein S5e [K02989]
* 137996896: small subunit ribosomal protein S6 [K02990]
* 137991993: small subunit ribosomal protein S6e [K02991]
* 137976054: small subunit ribosomal protein S7e [K02993]
* 138002819: small ribosomal subunit protein eS8-like [K02995]
* 137997147: small subunit ribosomal protein S9 [K02996]
* 137969653: small subunit ribosomal protein S9e [K02997]
* 137970207: small subunit ribosomal protein SAe [K02998]
* 138008016: guanine nucleotide-binding protein subunit beta-2-like 1 protein [K14753]
* 137970569: peptidyl-tRNA hydrolase ICT1 (large subunit ribosomal protein L58) [K15033; EC 3.1.1.29]
* 137997832: small subunit ribosomal protein S22 [K17401]
* 137975290: small ribosomal subunit protein mS23-like [K17402]
* 137972048: small subunit ribosomal protein S24 [K17403]
* 138008961: small subunit ribosomal protein S26 [K17405]
* 138003838: small subunit ribosomal protein S28 [K17407]
* 137992355: small subunit ribosomal protein S29 [K17408]
* 137992148: small subunit ribosomal protein S30 [K17409]
* 137993203: small subunit ribosomal protein S33 [K17411]
* 138007563: small subunit ribosomal protein S35 [K17413]
* 137992500: small subunit ribosomal protein S36 [K17414]
* 137982485: large subunit ribosomal protein L37 [K17418]
* 137995004: large subunit ribosomal protein L38 [K17419]
* 137982995: large subunit ribosomal protein L41 [K17422]
* 138013013: large subunit ribosomal protein L43 [K17424]
* 137977788: large subunit ribosomal protein L44 [K17425; EC 3.1.26.-]
* 138009436: large subunit ribosomal protein L46 [K17427]
* 137997929: large ribosomal subunit protein uL29m-like [K17428]
* 137980340: large subunit ribosomal protein L49 [K17430]
* 137975841: large subunit ribosomal protein L50 [K17431]
* 137992037: large subunit ribosomal protein L54 [K17435]
* 138007167: pentatricopeptide repeat domain-containing protein 3 (small subunit ribosomal protein S39) [K17659]

The pathway described above: Ribosome - Montipora foliosa
KEGG pathway mfoo03010
Class: Genetic Information Processing > Translation
